LOC_Os10g02584 targets (part 2 of 9)
Oryza sativa Japonica Group, PlantRegMap

Genes with the motif in their promoter, continued:
LOC_Os03g15100, LOC_Os05g38740, LOC_Os01g55400, LOC_Os01g24950, LOC_Os03g17920, LOC_Os06g33390, LOC_Os02g17720, LOC_Os06g07240, LOC_Os05g14100, LOC_Os04g55640, LOC_Os05g41320, LOC_Os11g01580, LOC_Os06g03610, LOC_Os02g29320, LOC_Os11g26160, LOC_Os10g36310, LOC_Os08g01300, LOC_Os04g36910, LOC_Os03g14860, LOC_Os08g08540, LOC_Os01g38430, LOC_Os08g33600, LOC_Os06g06520, LOC_Os07g30820, LOC_Os08g41230,
LOC_Os06g24830, LOC_Os08g26200, LOC_Os02g43130, LOC_Os04g40840, LOC_Os02g02600, LOC_Os09g06330, LOC_Os07g48920, LOC_Os01g71000, LOC_Os12g11790, LOC_Os08g30740, LOC_Os11g31480, LOC_Os08g25540, LOC_Os06g01440, LOC_Os10g34810, LOC_Os01g43040, LOC_Os05g11470, LOC_Os10g39510, LOC_Os04g36570, LOC_Os03g53750, LOC_Os04g29270, LOC_Os09g28930, LOC_Os07g44840, LOC_Os02g42070, LOC_Os03g18900, LOC_Os10g28280,
LOC_Os09g27930, LOC_Os07g48630, LOC_Os03g21690, LOC_Os10g02270, LOC_Os07g20940, LOC_Os01g16690, LOC_Os11g35870, LOC_Os04g46740, LOC_Os11g34560, LOC_Os08g34970, LOC_Os04g23870, LOC_Os03g43970, LOC_Os09g26270, LOC_Os01g69220, LOC_Os03g55800, LOC_Os03g31110, LOC_Os06g13870, LOC_Os09g35790, LOC_Os04g17760, LOC_Os04g11120, LOC_Os01g63660, LOC_Os04g58830, LOC_Os01g55010, LOC_Os12g08740, LOC_Os08g37220,
LOC_Os01g03760, LOC_Os08g31940, LOC_Os03g57340, ChrSy.fgenesh.gene.85, LOC_Os10g24450, LOC_Os10g26980, LOC_Os03g53880, LOC_Os03g53260, LOC_Os08g16359, LOC_Os02g09180, LOC_Os11g34010, LOC_Os11g29400, LOC_Os09g02910, LOC_Os09g36820, LOC_Os10g02990, LOC_Os03g47804, LOC_Os04g30290, LOC_Os03g14400, LOC_Os11g37330, LOC_Os07g24660, LOC_Os11g38959, LOC_Os04g47870, LOC_Os03g64290, LOC_Os04g23170, LOC_Os01g53760,
LOC_Os10g39880, LOC_Os08g30680, LOC_Os02g45140, LOC_Os04g20560, LOC_Os11g27680, LOC_Os11g05770, LOC_Os12g16350, LOC_Os04g25330, LOC_Os09g11480, LOC_Os04g44700, LOC_Os03g04490, LOC_Os09g02550, LOC_Os03g52850, LOC_Os08g01950, LOC_Os06g19660, LOC_Os06g37620, LOC_Os12g43700, LOC_Os03g19610, LOC_Os10g35950, LOC_Os03g40070, LOC_Os03g60830, LOC_Os08g29870, LOC_Os10g27210, LOC_Os01g15320, LOC_Os12g10990,
LOC_Os09g06200, LOC_Os04g52590, LOC_Os03g06550, LOC_Os01g60930, LOC_Os10g40555, LOC_Os11g45280, LOC_Os02g41590, LOC_Os10g20540, LOC_Os03g05930, LOC_Os09g16250, LOC_Os10g39489, LOC_Os01g56200, LOC_Os01g58300, LOC_Os05g49990, LOC_Os02g45270, LOC_Os11g13770, LOC_Os09g32870, LOC_Os04g26920, LOC_Os01g62750, LOC_Os08g14640, LOC_Os09g39360, LOC_Os02g46940, LOC_Os07g37690, LOC_Os03g15530, LOC_Os06g23030,
LOC_Os07g46710, LOC_Os02g35740, LOC_Os01g01260, LOC_Os03g62340, LOC_Os04g32340, LOC_Os01g62860, LOC_Os11g08850, LOC_Os08g02996, LOC_Os12g09250, LOC_Os01g27520, LOC_Os01g19410, LOC_Os07g06100, LOC_Os02g12970, LOC_Os08g24030, LOC_Os11g01890, LOC_Os05g18270, LOC_Os04g31860, LOC_Os06g40700, LOC_Os03g64014, LOC_Os05g30050, LOC_Os02g58570, LOC_Os03g46730, LOC_Os01g09490, LOC_Os01g39770, LOC_Os12g04210,
LOC_Os07g27100, LOC_Os01g02670, LOC_Os03g21740, LOC_Os12g37400, LOC_Os02g20729, LOC_Os02g30624, LOC_Os04g32900, LOC_Os07g34580, LOC_Os09g27220, LOC_Os03g10910, LOC_Os01g06110, LOC_Os05g38780, LOC_Os07g14590, LOC_Os06g10230, LOC_Os12g29750, LOC_Os06g45250, LOC_Os05g25130, LOC_Os03g55090, LOC_Os05g44900, LOC_Os06g05140, LOC_Os02g50600, LOC_Os07g49010, LOC_Os07g31620, LOC_Os03g04320, LOC_Os07g12490,
LOC_Os12g05520, LOC_Os01g24880, LOC_Os06g41860, LOC_Os04g17700, LOC_Os11g19350, LOC_Os04g30480, LOC_Os08g22020, LOC_Os11g14440, LOC_Os04g50164, LOC_Os08g38680, LOC_Os08g04110, ChrSy.fgenesh.gene.48, LOC_Os10g14290, LOC_Os07g33730, LOC_Os12g38370, LOC_Os04g45520, LOC_Os09g32700, LOC_Os07g04460, LOC_Os08g41960, LOC_Os04g49194, LOC_Os03g42140, LOC_Os05g41795, LOC_Os04g52520, LOC_Os11g24570, LOC_Os07g29150,
LOC_Os01g24350, LOC_Os02g35315, LOC_Os01g14750, LOC_Os08g23400, LOC_Os11g18160, LOC_Os02g43820, LOC_Os02g16420, LOC_Os03g43930, LOC_Os01g33830, LOC_Os09g23840, LOC_Os05g40590, LOC_Os01g74120, LOC_Os11g02159, LOC_Os04g27340, LOC_Os10g08490, LOC_Os07g42260, LOC_Os01g38530, LOC_Os03g21270, LOC_Os02g57910, LOC_Os05g23440, LOC_Os11g34940, LOC_Os05g08040, LOC_Os05g07460, LOC_Os11g09010, LOC_Os07g19060,
LOC_Os01g55080, LOC_Os04g32390, LOC_Os01g73810, LOC_Os08g04640, LOC_Os08g40615, LOC_Os08g32490, LOC_Os04g54350, LOC_Os05g25140, LOC_Os07g46560, LOC_Os09g25314, LOC_Os05g24970, LOC_Os09g29050, LOC_Os10g41790, LOC_Os07g20720, LOC_Os03g50490, LOC_Os05g28520, LOC_Os09g26370, LOC_Os07g37850, LOC_Os10g13570, LOC_Os06g10070, LOC_Os01g39960, LOC_Os06g02240, LOC_Os06g23140, LOC_Os09g27540, LOC_Os01g59390,
LOC_Os11g06010, LOC_Os06g45890, LOC_Os05g36340, LOC_Os06g51510, LOC_Os01g13285, LOC_Os06g27520, LOC_Os03g24510, LOC_Os08g40780, LOC_Os05g37140, LOC_Os05g47442, LOC_Os04g50790, LOC_Os10g08730, LOC_Os01g19570, LOC_Os01g21930, LOC_Os10g36680, LOC_Os08g06415, LOC_Os02g10200, LOC_Os03g28080, LOC_Os01g61810, LOC_Os03g17010, LOC_Os12g29500, LOC_Os02g32465, LOC_Os06g20340, LOC_Os08g30750, LOC_Os03g18490,
LOC_Os02g38990, LOC_Os11g07750, LOC_Os04g20890, LOC_Os06g50520, LOC_Os03g52230, LOC_Os01g25580, LOC_Os09g07690, LOC_Os08g16750, LOC_Os11g37700, LOC_Os10g25930, LOC_Os06g47020, LOC_Os06g17390, LOC_Os06g05110, LOC_Os01g53730, LOC_Os10g04810, LOC_Os02g58540, LOC_Os03g29830, LOC_Os03g61450, LOC_Os06g21860, LOC_Os10g02410, LOC_Os02g02510, LOC_Os05g30920, LOC_Os02g30590, LOC_Os12g25130, LOC_Os03g61780,
LOC_Os09g01940, LOC_Os03g10950, LOC_Os11g17600, LOC_Os02g05260, LOC_Os07g16170, LOC_Os12g03480, LOC_Os01g52780, LOC_Os08g16130, LOC_Os03g62379, LOC_Os03g16730, LOC_Os10g28665, LOC_Os01g47700, LOC_Os03g24770, LOC_Os04g27820, LOC_Os02g47030, LOC_Os03g12390, LOC_Os03g53180, LOC_Os07g38470, LOC_Os01g35720, LOC_Os11g07580, LOC_Os07g06199, LOC_Os10g11370, LOC_Os07g25560, LOC_Os12g29830, LOC_Os06g42450,
LOC_Os05g04380, LOC_Os05g45970, LOC_Os08g42890, LOC_Os08g32450, LOC_Os02g51030, LOC_Os05g51670, LOC_Os01g39780, LOC_Os07g33080, LOC_Os07g47130, LOC_Os03g51390, LOC_Os08g28960, LOC_Os12g37050, LOC_Os02g28490, LOC_Os10g25160, LOC_Os02g22190, LOC_Os04g47940, LOC_Os01g47300, LOC_Os02g34610, LOC_Os10g01320, LOC_Os02g33300, LOC_Os04g42880, LOC_Os12g40800, LOC_Os03g06850, LOC_Os07g04450, LOC_Os02g14870,
LOC_Os11g14000, LOC_Os06g16450, LOC_Os03g29900, LOC_Os08g04920, LOC_Os05g05960, LOC_Os08g38020, LOC_Os04g44140, LOC_Os02g03270, LOC_Os09g09944, LOC_Os12g10200, LOC_Os12g39340, LOC_Os08g16960, LOC_Os08g26480, LOC_Os12g03250, LOC_Os01g35820, LOC_Os10g42420, LOC_Os06g45030, LOC_Os06g01560, LOC_Os03g05140, LOC_Os08g29460, LOC_Os11g47740, LOC_Os01g67450, LOC_Os11g28540, LOC_Os02g57490, LOC_Os01g68870,
LOC_Os06g48150, LOC_Os01g13480, LOC_Os02g09900, LOC_Os12g09300, LOC_Os02g51680, LOC_Os11g31760, LOC_Os02g53910, LOC_Os06g24770, LOC_Os01g50000, LOC_Os12g36735, LOC_Os06g14770, LOC_Os01g51810, LOC_Os02g36780, LOC_Os10g20670, LOC_Os05g06230, LOC_Os01g73800, LOC_Os01g26020, LOC_Os02g24530, LOC_Os01g06950, LOC_Os11g02830, LOC_Os06g30630, LOC_Os07g02840, LOC_Os07g05250, LOC_Os07g14640, LOC_Os01g73410,
LOC_Os10g09820, LOC_Os04g39100, LOC_Os01g16330, LOC_Os11g16924, LOC_Os03g17970, LOC_Os05g30240, LOC_Os04g48250, LOC_Os02g25760, LOC_Os03g05110, LOC_Os03g14920, LOC_Os01g29340, LOC_Os05g46150, LOC_Os11g01800, LOC_Os09g22340, LOC_Os05g29974, LOC_Os10g05740, LOC_Os07g04440, LOC_Os09g01050, LOC_Os04g51060, LOC_Os06g19980, LOC_Os06g47150, LOC_Os01g68540, LOC_Os02g36650, LOC_Os11g42410, LOC_Os08g08230,
LOC_Os12g36730, LOC_Os07g46470, LOC_Os08g36840, LOC_Os06g28020, LOC_Os02g53290, LOC_Os07g17180, LOC_Os08g41870, LOC_Os07g06335, LOC_Os04g16726, LOC_Os02g54500, LOC_Os06g39470, LOC_Os08g34910, LOC_Os12g08025, LOC_Os07g39530, LOC_Os12g05620, LOC_Os01g24240, LOC_Os06g22280, LOC_Os04g11980, LOC_Os12g07990, LOC_Os03g60920, LOC_Os07g10470, LOC_Os01g61940, LOC_Os03g07170, LOC_Os11g43430, LOC_Os09g08110,
LOC_Os06g04420, LOC_Os03g52630, LOC_Os02g07320, LOC_Os05g15270, LOC_Os08g15149, LOC_Os03g19830, LOC_Os01g36640, LOC_Os02g44910, LOC_Os07g46150, LOC_Os01g68000, LOC_Os12g07900, LOC_Os09g19274, LOC_Os02g10680, LOC_Os05g27870, LOC_Os07g40120, LOC_Os12g02450, LOC_Os01g18070, LOC_Os09g27080, LOC_Os07g39340, LOC_Os03g53490, LOC_Os05g14290, LOC_Os01g18980, LOC_Os09g28740, LOC_Os11g03180, LOC_Os11g16580,
LOC_Os12g12400, LOC_Os01g46080, LOC_Os09g15700, LOC_Os04g33470, LOC_Os07g32300, LOC_Os05g02060, LOC_Os12g10240, LOC_Os06g36520, LOC_Os01g67110, LOC_Os05g26570, LOC_Os04g53460, LOC_Os05g04040, LOC_Os03g30840, LOC_Os09g38840, LOC_Os09g36000, LOC_Os01g32910, LOC_Os06g35560, LOC_Os01g10290, LOC_Os05g02230, LOC_Os06g37510, LOC_Os06g47930, LOC_Os01g67920, LOC_Os08g27150, LOC_Os04g20410, LOC_Os01g49154,
LOC_Os04g52210, LOC_Os02g39070, LOC_Os08g42080, LOC_Os05g19470, LOC_Os07g42370, LOC_Os05g01380, LOC_Os10g25770, LOC_Os02g32990, LOC_Os03g23020, LOC_Os10g39600, LOC_Os02g18400, LOC_Os12g33100, LOC_Os01g46760, LOC_Os09g07570, LOC_Os01g35050, LOC_Os10g18310, LOC_Os11g09780, LOC_Os08g01750, LOC_Os05g25784, LOC_Os12g10370, LOC_Os03g07910, LOC_Os03g59040, LOC_Os02g21880, LOC_Os08g37920, LOC_Os05g18070,
LOC_Os05g38010, LOC_Os05g01790, LOC_Os04g42320, LOC_Os07g41090, LOC_Os06g49110, LOC_Os03g04300, LOC_Os06g03690, LOC_Os06g14480, LOC_Os01g54620, LOC_Os11g48020, LOC_Os05g49780, LOC_Os11g35790, LOC_Os09g17049, LOC_Os05g45320, LOC_Os02g51500, LOC_Os05g11550, LOC_Os04g58010, LOC_Os05g45830, LOC_Os12g14530, LOC_Os03g39230, LOC_Os05g02410, LOC_Os01g05180, LOC_Os11g05860, LOC_Os11g37774, LOC_Os02g58640,
LOC_Os05g39070, LOC_Os08g16510, LOC_Os03g19000, LOC_Os01g04670, LOC_Os07g04880, LOC_Os01g12660, LOC_Os01g39920, LOC_Os06g25190, LOC_Os11g24620, LOC_Os11g32880, DTE1, LOC_Os12g41230, LOC_Os07g15460, LOC_Os01g56490, LOC_Os06g35524, LOC_Os09g30140, LOC_Os11g36360, LOC_Os04g33690, LOC_Os07g07080, LOC_Os05g50890, LOC_Os10g30910, LOC_Os06g28760, LOC_Os05g48870, LOC_Os06g41790, LOC_Os09g15430,
LOC_Os05g39360, LOC_Os02g17960, LOC_Os05g34210, LOC_Os06g13150, LOC_Os11g25560, LOC_Os06g26170, LOC_Os02g22290, LOC_Os12g28860, LOC_Os01g22490, LOC_Os08g02600, LOC_Os08g15600, LOC_Os03g35980, LOC_Os07g45850, LOC_Os04g52830, LOC_Os02g29060, LOC_Os07g43710, LOC_Os07g04860, LOC_Os01g23760, LOC_Os01g39280, LOC_Os08g08586, LOC_Os03g63590, LOC_Os02g48610, LOC_Os08g19780, LOC_Os04g28170, LOC_Os07g12660,
LOC_Os07g37270, LOC_Os03g36640, LOC_Os05g38240, LOC_Os10g19200, LOC_Os10g30210, LOC_Os08g41520, LOC_Os09g26290, LOC_Os03g43810, LOC_Os07g46540, LOC_Os02g45840, LOC_Os05g40540, LOC_Os03g48080, LOC_Os10g38216, LOC_Os02g01280, LOC_Os03g49890, LOC_Os01g53020, LOC_Os06g40130, LOC_Os08g37020, LOC_Os06g45390, LOC_Os06g05740, LOC_Os02g36590, LOC_Os04g56980, LOC_Os07g05970, LOC_Os02g58350, LOC_Os01g22650,
LOC_Os07g43180, LOC_Os05g41580, LOC_Os11g23810, LOC_Os03g33220, LOC_Os08g07000, LOC_Os07g07680, LOC_Os09g01190, LOC_Os09g28860, LOC_Os08g10630, LOC_Os12g34950, LOC_Os10g25280, LOC_Os07g11170, LOC_Os05g24990, LOC_Os11g46010, LOC_Os06g05940, LOC_Os02g42320, LOC_Os03g14270, LOC_Os02g09110, LOC_Os06g04070, LOC_Os08g25230, LOC_Os01g25440, LOC_Os06g44540, LOC_Os02g22630, LOC_Os09g32190, LOC_Os07g23520,
LOC_Os08g03825, LOC_Os09g36740, LOC_Os11g33938, LOC_Os02g15670, LOC_Os01g28800, LOC_Os03g27570, LOC_Os07g32774, LOC_Os04g57739, LOC_Os06g34950, LOC_Os03g13730, LOC_Os02g04280, LOC_Os07g09250, LOC_Os01g09665, LOC_Os07g09310, LOC_Os10g19910, LOC_Os03g43060, LOC_Os08g11260, LOC_Os04g36750, LOC_Os12g02620, LOC_Os08g26490, LOC_Os09g16530, LOC_Os04g04950, LOC_Os04g54040, LOC_Os03g61510, LOC_Os02g35690,
LOC_Os03g18800, LOC_Os04g28040, LOC_Os11g28510, LOC_Os02g09340, LOC_Os02g55520, LOC_Os05g30030, LOC_Os09g32730, LOC_Os06g47610, LOC_Os11g30150, LOC_Os10g02400, LOC_Os04g07610, LOC_Os04g08650, LOC_Os03g60150, LOC_Os11g07340, LOC_Os06g43890, LOC_Os06g15410, LOC_Os01g29104, LOC_Os01g42730, LOC_Os11g05880, LOC_Os09g08360, LOC_Os05g50420, LOC_Os02g52316, LOC_Os04g12460, LOC_Os11g22200, LOC_Os01g12590,
LOC_Os04g20360, CWZF7, LOC_Os09g12600, LOC_Os03g12330, LOC_Os12g07220, LOC_Os07g24230, LOC_Os07g48760, LOC_Os02g37430, LOC_Os07g47890, LOC_Os04g46860, LOC_Os05g41110, LOC_Os03g63480, LOC_Os04g26834, LOC_Os08g02690, LOC_Os03g59060, LOC_Os03g45519, LOC_Os07g09650, LOC_Os04g40640, LOC_Os07g01240, LOC_Os01g43910, LOC_Os06g43940, LOC_Os09g07800, LOC_Os09g03480, LOC_Os11g02590, LOC_Os07g22770,
LOC_Os03g44680, LOC_Os01g40570, LOC_Os01g36110, LOC_Os03g05890, LOC_Os11g17030, LOC_Os01g03880, LOC_Os05g42350, LOC_Os02g36450, LOC_Os01g11000, LOC_Os02g03030, LOC_Os01g65770, LOC_Os06g48280, LOC_Os03g53270, LOC_Os11g14230, LOC_Os04g49490, LOC_Os10g29430, LOC_Os05g38810, LOC_Os05g41740, LOC_Os08g07210, LOC_Os11g11490, LOC_Os04g46920, LOC_Os12g33270, LOC_Os12g34230, LOC_Os02g58410, LOC_Os12g25120,
LOC_Os07g12320, LOC_Os06g44910, LOC_Os08g08920, LOC_Os01g08240, LOC_Os01g12940, LOC_Os07g15580, LOC_Os06g05100, LOC_Os06g50180, NINJA1, LOC_Os02g54440, LOC_Os06g10370, LOC_Os03g27580, LOC_Os05g23200, LOC_Os02g54330, LOC_Os08g41100, LOC_Os06g03440, LOC_Os01g67970, LOC_Os06g38720, LOC_Os04g17650, LOC_Os02g03490, LOC_Os03g18570, LOC_Os01g22760, LOC_Os10g05500, LOC_Os11g38510, LOC_Os01g05150,
LOC_Os01g66190, LOC_Os05g25510, LOC_Os08g22960, LOC_Os03g15810, LOC_Os11g04340, LOC_Os10g18260, LOC_Os02g45600, LOC_Os12g13670, LOC_Os10g29274, LOC_Os08g42180, LOC_Os04g17789, LOC_Os11g19060, LOC_Os01g62280, LOC_Os01g64700, LOC_Os04g09900, LOC_Os11g29340, LOC_Os03g55930, LOC_Os08g36994, LOC_Os03g05470, LOC_Os06g45880, LOC_Os11g18780, LOC_Os03g19180, LOC_Os06g11590, LOC_Os01g60870, LOC_Os05g01530,
LOC_Os11g30570, LOC_Os10g21308, LOC_Os11g36500, LOC_Os01g65780, LOC_Os10g27274, LOC_Os03g63710, LOC_Os06g16530, LOC_Os11g10080, LOC_Os03g16920, LOC_Os11g28104, LOC_Os09g03690, LOC_Os03g50610, LOC_Os08g01430, LOC_Os03g55410, LOC_Os03g28410, LOC_Os04g50216, LOC_Os07g45260, LOC_Os12g13560, LOC_Os10g35230, LOC_Os04g03870, LOC_Os11g43970, LOC_Os05g23990, LOC_Os04g33890, LOC_Os11g01439, LOC_Os01g29780,
LOC_Os04g31350, LOC_Os03g05460, LOC_Os01g68320, LOC_Os02g56390, LOC_Os08g29650, LOC_Os11g02120, LOC_Os05g34560, LOC_Os10g18880, LOC_Os09g31050, LOC_Os03g14205, LOC_Os06g21600, LOC_Os03g45400, LOC_Os05g08980, LOC_Os05g11930, LOC_Os07g14040, LOC_Os07g44930, LOC_Os02g06350, LOC_Os11g42030, LOC_Os11g10530, LOC_Os02g30330, LOC_Os12g24050, LOC_Os02g15540, LOC_Os09g17760, LOC_Os09g23130, LOC_Os03g26250,
LOC_Os11g47750, LOC_Os08g30820, LOC_Os08g30460, LOC_Os03g28180, LOC_Os11g32790, LOC_Os02g40220, LOC_Os07g48340, LOC_Os01g64220, LOC_Os12g07060, LOC_Os01g18450, LOC_Os07g42290, LOC_Os02g55290, LOC_Os03g27300, LOC_Os06g47834, LOC_Os06g46030, LOC_Os01g46940, LOC_Os09g20660, LOC_Os07g29380, LOC_Os11g07590, LOC_Os02g55300, LOC_Os12g04400, LOC_Os10g07030, LOC_Os10g19919, LOC_Os06g49180, LOC_Os03g62910,
LOC_Os09g31390, LOC_Os09g24640, LOC_Os08g39890, LOC_Os07g13020, LOC_Os08g38490, LOC_Os08g02900, LOC_Os11g38280, LOC_Os09g04230, LOC_Os03g61210, LOC_Os12g43620, LOC_Os01g39380, LOC_Os10g26190, LOC_Os02g54900, LOC_Os02g51910, LOC_Os06g02170, LOC_Os06g09040, LOC_Os10g19830, LOC_Os05g24000, LOC_Os03g19660, LOC_Os04g51172, LOC_Os11g44590, LOC_Os01g53320, LOC_Os11g33200, LOC_Os02g54720, LOC_Os05g10360,
LOC_Os01g63150, LOC_Os10g05360, LOC_Os12g37790, LOC_Os04g52650, LOC_Os04g33160, LOC_Os11g44820, LOC_Os11g24300, LOC_Os02g06940, LOC_Os11g43980, LOC_Os05g29700, LOC_Os06g21840, LOC_Os06g46430, LOC_Os08g18960, LOC_Os11g27390, LOC_Os09g27010, LOC_Os03g57540, LOC_Os04g26620, LOC_Os06g41930, LOC_Os01g21450, LOC_Os09g29320, LOC_Os02g47830, LOC_Os02g52350, LOC_Os06g26330, LOC_Os12g24090, LOC_Os07g18360,
LOC_Os07g28880, LOC_Os12g16130, LOC_Os06g33140, LOC_Os06g43250, LOC_Os11g25120, LOC_Os02g48710, LOC_Os01g32000, LOC_Os02g11810, LOC_Os02g09420, LOC_Os11g10310, LOC_Os06g04130, LOC_Os01g39230, LOC_Os11g24080, LOC_Os01g51730, LOC_Os02g11750, LOC_Os02g03340, LOC_Os03g13690, LOC_Os03g01250, LOC_Os11g27470, LOC_Os04g57920, LOC_Os04g52320, LOC_Os02g51280, LOC_Os09g06350, LOC_Os10g25620, LOC_Os04g45710,
LOC_Os09g06390, LOC_Os03g57840, LOC_Os04g52700, LOC_Os02g20710, LOC_Os10g01500, LOC_Os05g23690, LOC_Os03g11780, LOC_Os09g15284, LOC_Os05g34130, LOC_Os07g40660, LOC_Os06g07620, LOC_Os04g52910, LOC_Os07g03690, LOC_Os01g66340, LOC_Os02g06010, LOC_Os03g25410, LOC_Os07g13600, LOC_Os12g32910, LOC_Os12g13380, LOC_Os02g55850, ChrUn.fgenesh.gene.73, LOC_Os07g18640, LOC_Os07g39990, LOC_Os12g17680, LOC_Os04g59580,
LOC_Os08g01040, LOC_Os01g36590, LOC_Os11g31380, LOC_Os05g31100, LOC_Os12g38430, LOC_Os02g19040, LOC_Os09g26050, LOC_Os09g27980, LOC_Os02g57250, LOC_Os05g18780, LOC_Os04g49850, LOC_Os10g33104, LOC_Os05g03070, LOC_Os08g29750, LOC_Os08g37500, LOC_Os03g53250, LOC_Os02g26850, LOC_Os06g08100, LOC_Os01g17190, LOC_Os02g29780, LOC_Os07g42780, LOC_Os07g37810, LOC_Os06g23580, LOC_Os12g05810, LOC_Os12g13700,
LOC_Os02g44840, LOC_Os12g12850, LOC_Os02g24700, LOC_Os06g44070, LOC_Os03g33150, LOC_Os09g03040, LOC_Os01g51770, LOC_Os04g14510, LOC_Os03g06390, LOC_Os08g28630, LOC_Os10g33140, LOC_Os01g15970, LOC_Os04g32710, LOC_Os12g17840, LOC_Os06g21330, LOC_Os01g33784, LOC_Os08g33400, LOC_Os01g31810, LOC_Os11g40564, LOC_Os06g36500, LOC_Os04g31210, LOC_Os07g08420, LOC_Os04g55130, LOC_Os02g48170, LOC_Os03g15670,
LOC_Os11g33050, LOC_Os10g42690, LOC_Os12g33956, LOC_Os11g35580, LOC_Os01g38950, LOC_Os03g13110, LOC_Os05g28404, LOC_Os10g31580, LOC_Os08g02650, LOC_Os12g39920, LOC_Os03g01016, LOC_Os12g23210, LOC_Os04g45440, LOC_Os06g02420, LOC_Os05g07740, LOC_Os11g19840, LOC_Os08g41370, LOC_Os11g05760, LOC_Os08g40000, LOC_Os05g36190, LOC_Os12g08820, LOC_Os07g40560, LOC_Os09g26660, LOC_Os11g16810, LOC_Os01g21060,
LOC_Os11g08870, LOC_Os05g25930, LOC_Os01g22870, LOC_Os07g25550, LOC_Os01g52540, LOC_Os10g34820, LOC_Os02g32780, LOC_Os02g36700, LOC_Os03g44410, LOC_Os12g07150, LOC_Os02g12310, LOC_Os01g55360, LOC_Os05g44400, LOC_Os07g37010, LOC_Os08g27678, LOC_Os03g52870, LOC_Os09g18159, LOC_Os06g25930, LOC_Os07g32340, LOC_Os12g01800, LOC_Os07g17570, LOC_Os05g36920, LOC_Os01g37370, LOC_Os08g38060, LOC_Os07g32390,
LOC_Os05g40000, LOC_Os01g27710, LOC_Os10g25290, LOC_Os03g46220, LOC_Os07g33180, LOC_Os04g41660, LOC_Os05g36010, LOC_Os05g40700, LOC_Os09g10400, LOC_Os12g39630, LOC_Os05g04320, LOC_Os07g26990, LOC_Os07g17560, LOC_Os03g30519, LOC_Os06g37080, LOC_Os01g48310, LOC_Os03g32170, LOC_Os11g10100, LOC_Os05g43860, LOC_Os03g01222, LOC_Os07g33210, LOC_Os01g17100, LOC_Os02g01340, LOC_Os01g42870, LOC_Os12g22145,
LOC_Os11g39500, LOC_Os10g17180, LOC_Os09g22040, LOC_Os06g03020, LOC_Os12g09380, LOC_Os11g17380, LOC_Os07g09950, LOC_Os12g23330, LOC_Os01g50860, LOC_Os12g21510, LOC_Os09g38450, LOC_Os09g36910, LOC_Os01g18010, LOC_Os01g04300, LOC_Os09g12680, LOC_Os03g62420, LOC_Os08g37390, LOC_Os10g31810, LOC_Os05g05900, LOC_Os02g06910, LOC_Os07g14850, LOC_Os05g50700, LOC_Os04g17510, LOC_Os01g38570, LOC_Os01g38440,
LOC_Os12g41620, LOC_Os08g08240, LOC_Os03g37650, LOC_Os01g68030, LOC_Os06g15390, LOC_Os01g36660, LOC_Os09g03310, LOC_Os07g33010, LOC_Os05g27100, LOC_Os02g34470, LOC_Os09g16030, LOC_Os12g19600, LOC_Os10g34320, LOC_Os08g29720, LOC_Os08g07090, LOC_Os07g07130, LOC_Os08g01350, LOC_Os07g02790, LOC_Os01g69100, LOC_Os09g07350, LOC_Os09g15150, LOC_Os03g49550, LOC_Os04g07360, LOC_Os05g00992, LOC_Os03g62410,
LOC_Os02g45070, LOC_Os09g28560, LOC_Os08g39620, LOC_Os05g01540, LOC_Os02g45880, LOC_Os03g32010, LOC_Os10g29960, LOC_Os09g08820, LOC_Os06g33850, LOC_Os10g26510, LOC_Os01g40430, LOC_Os01g10720, LOC_Os06g39530, LOC_Os07g33910, LOC_Os12g16030, LOC_Os12g27994, LOC_Os08g13080, LOC_Os09g24990, LOC_Os12g32820, LOC_Os12g21980, LOC_Os04g08410, LOC_Os01g11300, LOC_Os08g03990, LOC_Os02g35600, LOC_Os09g11310,
LOC_Os08g35490, LOC_Os06g39900, LOC_Os03g20530, LOC_Os11g02650, LOC_Os10g37540, LOC_Os08g06810, LOC_Os06g11660, LOC_Os01g52864, LOC_Os07g37370, LOC_Os01g27449, LOC_Os06g30390, LOC_Os06g06370, LOC_Os09g22330, LOC_Os10g08830, LOC_Os08g10240, LOC_Os10g34940, LOC_Os01g39290, LOC_Os06g50780, LOC_Os04g46384, LOC_Os09g31446, LOC_Os01g41270, LOC_Os03g35880, LOC_Os08g32650, LOC_Os09g12730, LOC_Os06g41350,
LOC_Os02g43250, LOC_Os01g16040, LOC_Os02g45460, LOC_Os03g35670, LOC_Os01g01170, LOC_Os03g58580, LOC_Os05g19710, LOC_Os01g11160, LOC_Os08g10550, LOC_Os03g10680, LOC_Os04g51440, LOC_Os03g14220, LOC_Os04g04060, LOC_Os02g51390, LOC_Os04g24850, LOC_Os02g05600, LOC_Os07g35360, LOC_Os04g20320, LOC_Os08g43100, LOC_Os08g38690, LOC_Os11g31820, LOC_Os01g41530, LOC_Os06g05380, LOC_Os11g01780, LOC_Os11g32369,
LOC_Os03g57130, LOC_Os01g41260, LOC_Os11g45420, LOC_Os11g02930, LOC_Os02g50540, LOC_Os11g39520, LOC_Os11g11580, LOC_Os09g33950, LOC_Os02g54140, LOC_Os07g15120, LOC_Os05g20250, LOC_Os02g16310, LOC_Os02g52260, LOC_Os08g33020, LOC_Os02g04910, LOC_Os12g20080, LOC_Os06g01420, LOC_Os08g43815, LOC_Os02g46040, LOC_Os04g57650, LOC_Os04g52725, LOC_Os05g34880, LOC_Os02g39010, LOC_Os10g08440, LOC_Os05g37225,
LOC_Os02g27920, LOC_Os07g08000, LOC_Os09g14510, LOC_Os09g20540, LOC_Os12g34840, LOC_Os12g10720, LOC_Os05g49060, LOC_Os02g13710, LOC_Os05g28560, LOC_Os01g52700, LOC_Os08g30100, LOC_Os07g36000, LOC_Os07g16364, LOC_Os03g39129, LOC_Os01g55450, LOC_Os01g62340, LOC_Os04g19220, LOC_Os02g29310, LOC_Os05g05320, LOC_Os08g41620, LOC_Os08g13420, LOC_Os03g29920, LOC_Os02g06770, LOC_Os08g07030, LOC_Os06g19750,
LOC_Os12g03750, LOC_Os03g57545, LOC_Os10g08920, LOC_Os11g35600, LOC_Os02g17320, LOC_Os08g15630, LOC_Os05g02250, LOC_Os06g36160, LOC_Os03g47300, ChrSy.fgenesh.gene.5, LOC_Os11g14040, LOC_Os06g34840, LOC_Os09g23590, LOC_Os01g69940, LOC_Os11g34790, LOC_Os04g52550, LOC_Os03g24360, LOC_Os05g34530, LOC_Os03g54170, LOC_Os04g41150, LOC_Os07g22840, LOC_Os04g13480, LOC_Os07g02250, LOC_Os11g45410, LOC_Os08g11690,
LOC_Os08g39460, LOC_Os01g43300, LOC_Os03g60000, LOC_Os11g40610, LOC_Os11g07450, LOC_Os06g47670, LOC_Os07g15950, LOC_Os01g06630, LOC_Os10g03440, LOC_Os10g41083, LOC_Os01g10630, LOC_Os03g60370, LOC_Os08g25510, LOC_Os11g46150, LOC_Os07g36430, LOC_Os12g20380, LOC_Os01g51540, LOC_Os05g34610, LOC_Os08g26890, LOC_Os03g06250, LOC_Os05g25770, LOC_Os09g19850, LOC_Os10g21130, LOC_Os10g12320, LOC_Os03g20270,
LOC_Os04g32740, LOC_Os01g40960, LOC_Os01g07170, LOC_Os12g35010, LOC_Os05g27110, LOC_Os02g36820, LOC_Os02g08544, LOC_Os12g12950, LOC_Os02g18830, LOC_Os01g51580, LOC_Os12g07460, LOC_Os03g47110, LOC_Os05g01520, LOC_Os05g30670, LOC_Os06g37020, LOC_Os12g22970, LOC_Os12g32940, LOC_Os06g14580, LOC_Os05g43670, LOC_Os07g01670, LOC_Os09g01290, LOC_Os09g29900, LOC_Os02g32430, LOC_Os02g43930, LOC_Os05g50000,
LOC_Os03g17084, LOC_Os12g34854, LOC_Os11g03710, LOC_Os03g44670, LOC_Os04g56830, LOC_Os09g19700, LOC_Os05g29680, LOC_Os05g23580, LOC_Os02g04770, LOC_Os01g24470, LOC_Os02g44140, LOC_Os03g59700, LOC_Os12g12650, LOC_Os06g44500, LOC_Os01g16170, LOC_Os03g21630, LOC_Os05g48880, LOC_Os02g36350, LOC_Os01g32870, LOC_Os08g09700, LOC_Os09g19820, LOC_Os03g17370, LOC_Os02g11070, LOC_Os12g09580, LOC_Os10g06800,
LOC_Os04g03180, LOC_Os07g05810, LOC_Os12g35740, LOC_Os07g31770, LOC_Os04g02660, LOC_Os12g07380, LOC_Os05g18560, LOC_Os03g16460, LOC_Os07g02080, LOC_Os01g42024, LOC_Os02g10230, LOC_Os10g41040, LOC_Os06g35830, LOC_Os03g55640, LOC_Os06g25240, LOC_Os08g13020, LOC_Os05g05590, LOC_Os03g12180, LOC_Os09g29080, LOC_Os12g17490, LOC_Os05g46890, LOC_Os03g20900, LOC_Os11g05500, LOC_Os11g16530, LOC_Os01g41740,
LOC_Os11g05430, LOC_Os10g33720, LOC_Os07g48900, LOC_Os11g12874, LOC_Os03g08670, LOC_Os01g34890, LOC_Os10g41120, LOC_Os12g31000, LOC_Os04g51710, LOC_Os12g27210, LOC_Os12g21570, LOC_Os11g24420, LOC_Os01g20780, LOC_Os09g39330, LOC_Os03g06940, LOC_Os04g49300, LOC_Os05g19250, LOC_Os02g20394, LOC_Os11g09720, LOC_Os01g09790, LOC_Os11g39000, LOC_Os01g02629, LOC_Os02g56260, LOC_Os02g53200, LOC_Os07g01550,
LOC_Os06g40710, LOC_Os12g22680, LOC_Os07g26730, LOC_Os07g19290, LOC_Os04g01150, LOC_Os01g56870, LOC_Os07g16600, LOC_Os01g12480, LOC_Os12g12920, LOC_Os09g19229, LOC_Os02g28690, LOC_Os12g28090, LOC_Os05g13810, LOC_Os01g70050, LOC_Os04g34040, LOC_Os03g32642, LOC_Os01g39136, LOC_Os08g31880, LOC_Os08g29370, LOC_Os12g12960, LOC_Os02g34070, LOC_Os08g07400, LOC_Os06g13520, LOC_Os07g36170, LOC_Os08g20379,
LOC_Os12g26270, LOC_Os01g73170, LOC_Os05g06470, LOC_Os10g42480, LOC_Os03g27920, LOC_Os01g59430, LOC_Os03g33740, LOC_Os03g61750, LOC_Os11g20310, LOC_Os03g13760, LOC_Os01g21660, LOC_Os08g04850, LOC_Os05g35080, LOC_Os06g08390, LOC_Os01g22209, LOC_Os10g07150, LOC_Os12g03710, LOC_Os06g19810, LOC_Os03g56430, LOC_Os11g14410, LOC_Os05g05370, LOC_Os08g10330, LOC_Os11g06200, LOC_Os12g44330, LOC_Os01g15650,
LOC_Os08g37890, LOC_Os02g35220, LOC_Os03g62090, LOC_Os07g11460, LOC_Os12g10830, LOC_Os10g17870, LOC_Os12g34980, LOC_Os06g15360, LOC_Os07g30020, LOC_Os02g25870, LOC_Os02g26720, LOC_Os08g24410, LOC_Os03g01530, LOC_Os10g20120, LOC_Os06g35300, LOC_Os08g10110, LOC_Os12g13950, LOC_Os07g38530, LOC_Os09g32260, LOC_Os04g28030, LOC_Os07g26940, LOC_Os03g58372, LOC_Os08g15270, LOC_Os12g40730, LOC_Os01g70720,
LOC_Os10g27340, LOC_Os08g37800, LOC_Os04g53400, LOC_Os02g52700, LOC_Os01g24450, LOC_Os07g03780, LOC_Os12g36320, LOC_Os12g02000, LOC_Os03g29540, LOC_Os06g44140, LOC_Os03g02530, LOC_Os02g56100, LOC_Os10g14170, LOC_Os07g28280, LOC_Os12g35870, LOC_Os07g02350, LOC_Os01g42010, LOC_Os12g20460, LOC_Os06g47860, LOC_Os01g55210, LOC_Os07g48180, LOC_Os09g13530, LOC_Os05g40750, LOC_Os04g40740, LOC_Os02g58360,
LOC_Os07g18944, LOC_Os09g09380, LOC_Os05g36160, LOC_Os09g22550, LOC_Os07g43270, LOC_Os12g05440, LOC_Os02g53220, LOC_Os03g26704, LOC_Os11g19480, LOC_Os07g38520, LOC_Os03g38040, LOC_Os03g39432, LOC_Os08g01700, LOC_Os03g04950, LOC_Os01g25920, LOC_Os04g47860, LOC_Os01g49900, LOC_Os06g10050, IRX14, LOC_Os02g02290, LOC_Os11g11810, LOC_Os04g12280, LOC_Os07g26910, LOC_Os06g34690, LOC_Os12g29450,
LOC_Os12g28770, LOC_Os09g32690, LOC_Os11g32900, LOC_Os09g16020, LOC_Os10g05695, LOC_Os02g39540, LOC_Os01g01190, LOC_Os05g06290, LOC_Os08g32900, LOC_Os08g01390, LOC_Os02g46760, LOC_Os11g39209, LOC_Os08g23280, LOC_Os03g59370, LOC_Os04g16740, LOC_Os01g07880, LOC_Os02g11670, LOC_Os02g54860, LOC_Os12g27020, LOC_Os04g52940, LOC_Os03g44660, LOC_Os10g18080, LOC_Os11g14180, LOC_Os11g34680, LOC_Os03g09970,
LOC_Os10g37480, LOC_Os03g12400, LOC_Os09g17140, LOC_Os10g41200, LOC_Os03g39407, LOC_Os03g03530, LOC_Os11g38410, LOC_Os10g20500, LOC_Os02g02140, LOC_Os11g15230, LOC_Os11g20170, LOC_Os08g12550, LOC_Os08g15840, LOC_Os08g32100, LOC_Os09g39490, LOC_Os09g26080, LOC_Os08g27330, LOC_Os08g02150, LOC_Os07g48570, LOC_Os01g67070, LOC_Os08g33082, LOC_Os02g42180, LOC_Os06g28740, LOC_Os04g51290, LOC_Os05g46010,
LOC_Os03g13940, LOC_Os05g37570, LOC_Os10g26620, LOC_Os02g09530, LOC_Os05g23740, LOC_Os10g40600, LOC_Os12g42300, LOC_Os11g27799, LOC_Os10g05600, LOC_Os09g36510, LOC_Os12g13300, LOC_Os07g27860, LOC_Os05g10520, LOC_Os07g27230, LOC_Os02g53480, LOC_Os04g03760, LOC_Os02g40430, LOC_Os09g32930, LOC_Os07g05140, LOC_Os04g43560, LOC_Os02g39920, LOC_Os07g02660, LOC_Os02g33590, LOC_Os01g32439, LOC_Os09g16260
